One subsystem of Gut microbiome atlas model msp_0773, a genome-scale metabolic model of unclassified Clostridiales Family XIII. Incertae Sedis (metagenomic species pangenome msp_0773): 5 reactions.
The model file names no subsystems; reactions are grouped by the subsystem or pathway that their identifiers have in BiGG, VMH, KEGG or MetaCyc, so a group may be only a fragment of its pathway.

1. Chloroacetaldehyde:NAD+ oxidoreductase, EC 1.2.1.3
   H2O + NAD + 2-Chloroethanal → NADH + 2 H+ + Chloroacetic acid  (cytosol)

2. trans-3-Chloro-2-propene-1-ol:NAD+ oxidoreductase, EC 1.1.1.1
   NAD + trans-3-Chloro-2-propene-1-ol ⇌ NADH + H+ + 3-Chloroallyl aldehyde  (cytosol)

3. rxn03552, EC 1.2.1.3
   H2O + 3-Chloroallyl aldehyde → 3 H+ + trans-3-Chloroacrylic acid  (cytosol)

4. cis-3-Chloro-2-propene-1-ol:NAD+ oxidoreductase, EC 1.1.1.1
   NAD + cis-3-Chloro-2-propene-1-ol ⇌ NADH + H+ + cis-3-Chloroallyl aldehyde  (cytosol)

5. rxn06890, EC 1.2.1.3
   H2O + cis-3-Chloroallyl aldehyde → 3 H+ + cis-3-Chloroacrylic acid  (cytosol)

Subsystem: Chloroalkane and chloroalkene degradation